EMBL GEMs Hydrogenovibrio halophilus DSM 15072: Murein Recycling
Organism: Hydrogenovibrio halophilus DSM 15072
24 reactions and 17 genes.
The model file names no subsystems; reactions are grouped by the subsystem or pathway that their identifiers have in BiGG, VMH, KEGG or MetaCyc, so a group may be only a fragment of its pathway.

- D-Alanyl-D-alanine + H2O → 2 D-Alanine in the periplasm. D alanine D alanine dipeptidase (EC 3.4.13.22), no gene assigned.
- H2O + Two disacharide linked murein units, pentapeptide crosslinked tetrapeptide (A2pm->D-ala) (middle of chain) → Two linked disacharide pentapeptide and tetrapeptide murein units (uncrosslinked, middle of chain) in the periplasm. Murein D,D-endopeptidase (murein5px4p) (periplasm), encoded by WP_019895991.1.
- H2O + Three disacharide linked murein units (tetrapeptide crosslinked tetrapeptide (A2pm->D-ala) & tetrapeptide corsslinked tetrapeptide (A2pm->D-ala)) (middle of chain) → Three disacharide linked murein units (tetrapeptide crosslinked tetrapeptide (A2pm->D-ala), one uncrosslinked tetrapaptide) (middle of chain) in the periplasm. Murein D,D-endopeptidase (murein4px4px4p) (periplasm), encoded by WP_019895991.1.
- Three disacharide linked murein units (tetrapeptide crosslinked tetrapeptide (A2pm->D-ala), one uncrosslinked tetrapaptide) (middle of chain) → N-Acetyl-D-glucosamine(anhydrous)N-Acetylmuramyl-tetrapeptide + Two disacharide linked murein units, tetrapeptide corsslinked tetrapeptide (A2pm->D-ala) (middle of chain) in the periplasm. Murein lytic transglycosylase (murein4px4p4p) (periplasm), encoded by WP_019894069.1 or WP_019894070.1 or WP_019894341.1 or WP_019894671.1 or WP_028485270.1.
- N-Acetyl-D-glucosamine(anhydrous)N-Acetylmuramyl-tetrapeptide [periplasm] + H+ [periplasm] → N-Acetyl-D-glucosamine(anhydrous)N-Acetylmuramyl-tetrapeptide [cytosol] + H+ [cytosol]. GlcNAc-anhMurNAc tetrapeptide transport in via proton symport (periplasm), no gene assigned.
- N-Acetyl-D-glucosamine(anhydrous)N-Acetylmuramyl-tetrapeptide + H2O → L-alanine-D-glutamate-meso-2,6-diaminoheptanedioate-D-alanine + N-Acetyl-D-glucosamine(anhydrous)N-Acetylmuramic acid in the cytosol. N-Acetyl-D-glucosamine(anhydrous)N-Acetylmuramyl-tetrapeptide amidase, encoded by WP_019896193.1.
- L-alanine-D-glutamate-meso-2,6-diaminoheptanedioate-D-alanine + ATP + UDP-N-acetylmuramate → ADP + H+ + Phosphate + UDP-N-acetylmuramoyl-L-alanyl-D-gamma-glutamyl-meso-2,6-diaminopimelate-D-alanine in the cytosol. UDP-N-acetylmuramate:L-alanyl-gamma-D-glutamyl-meso-diaminopimelate-D-alanine ligase, encoded by WP_019894055.1.
- H2O + UDP-N-acetylmuramoyl-L-alanyl-D-gamma-glutamyl-meso-2,6-diaminopimelate-D-alanine → D-Alanine + UDP-N-acetylmuramoyl-L-alanyl-D-gamma-glutamyl-meso-2,6-diaminopimelate in the cytosol. UDP-N-acetylmuramoyl-L-alanyl-D-gamma-glutamyl-meso-2,6-diaminopimelate-D-alanine L,D-carboxypeptidase, no gene assigned.
- N-Acetyl-D-glucosamine(anhydrous)N-Acetylmuramic acid + H2O → N-Acetyl-D-glucosamine + 1,6-anhydrous-N-Acetylmuramate in the cytosol. N-Acetyl-D-glucosamine(anhydrous)N-Acetylmuramyl beta -1,4-N-acetylglucosaminidase, encoded by WP_019894646.1 or WP_028485489.1.
- N-Acetyl-D-glucosamine + ATP → N-Acetyl-D-glucosamine 6-phosphate + ADP + H+ in the cytosol. N-acetylglucosamine kinase (EC 2.7.1.59), no gene assigned.
- 1,6-anhydrous-N-Acetylmuramate + ATP + H2O → N-acetylmuramate 6-phosphate + ADP + H+ in the cytosol. 1,6-anhydrous-N-Acetylmuramate kinase, encoded by WP_019895459.1.
- N-Acetyl-D-glucosamine(anhydrous)N-Acetylmuramyl-tetrapeptide + H2O → N-Acetyl-D-glucosamine + 1,6-anhydrous-N-Acetylmuramyl-tetrapeptide in the cytosol. N-Acetyl-D-glucosamine(anhydrous)N-Acetylmuramyl-tetrapeptide beta -1,4-N-acetylglucosaminidase, encoded by WP_019894646.1 or WP_028485489.1.
- 1,6-anhydrous-N-Acetylmuramyl-tetrapeptide + H2O → L-alanine-D-glutamate-meso-2,6-diaminoheptanedioate-D-alanine + 1,6-anhydrous-N-Acetylmuramate in the cytosol. Anhydrous-N-Acetylmuramyl-tetrapeptide amidase, encoded by WP_019896193.1.
- H2O + Two disacharide linked murein units, tetrapeptide corsslinked tetrapeptide (A2pm->D-ala) (middle of chain) → Two linked disacharide tetrapeptide murein units (uncrosslinked, middle of chain) in the periplasm. Murein D,D-endopeptidase (murein4px4p) (periplasm), encoded by WP_019895991.1.
- Two linked disacharide tetrapeptide murein units (uncrosslinked, middle of chain) → 2 N-Acetyl-D-glucosamine(anhydrous)N-Acetylmuramyl-tetrapeptide in the periplasm. Murein lytic transglycosylase (murein4p4p) (periplasm), encoded by WP_019894069.1 or WP_019894070.1 or WP_019894341.1 or WP_019894671.1 or WP_028485270.1.
- H2O + Two disacharide linked murein units, tripeptide crosslinked tripeptide (A2pm->A2pm) (middle of chain) → Two linked disacharide tripeptide murein units (uncrosslinked, middle of chain) in the periplasm. Murein L,D-endopeptidase (murein3px3p) (periplasm), encoded by WP_019894723.1 or WP_019894724.1 or WP_019895461.1 or WP_019895998.1 or WP_083919070.1 or WP_083919089.1.
- Two linked disacharide tripeptide murein units (uncrosslinked, middle of chain) → 2 N-Acetyl-D-glucosamine(anhydrous)N-Acetylmuramyl-tripeptide in the periplasm. Murein lytic transglycosylase (murein3p3p) (periplasm), encoded by WP_019894069.1 or WP_019894070.1 or WP_019894341.1 or WP_019894671.1 or WP_028485270.1.
- N-Acetyl-D-glucosamine(anhydrous)N-Acetylmuramyl-tripeptide [periplasm] + H+ [periplasm] → N-Acetyl-D-glucosamine(anhydrous)N-Acetylmuramyl-tripeptide [cytosol] + H+ [cytosol]. GlcNAc-anhMurNAc tripeptide transport in via proton symport (periplasm), no gene assigned.
- N-Acetyl-D-glucosamine(anhydrous)N-Acetylmuramyl-tripeptide + H2O → L-alanine-D-glutamate-meso-2,6-diaminoheptanedioate + N-Acetyl-D-glucosamine(anhydrous)N-Acetylmuramic acid in the cytosol. N-Acetyl-D-glucosamine(anhydrous)N-Acetylmuramyl-tripeptide amidase, encoded by WP_019896193.1.
- L-alanine-D-glutamate-meso-2,6-diaminoheptanedioate + ATP + UDP-N-acetylmuramate → ADP + H+ + Phosphate + UDP-N-acetylmuramoyl-L-alanyl-D-gamma-glutamyl-meso-2,6-diaminopimelate in the cytosol. UDP-N-acetylmuramate:L-alanyl-gamma-D-glutamyl-meso-diaminopimelate ligase, encoded by WP_019894055.1.
- N-Acetyl-D-glucosamine(anhydrous)N-Acetylmuramyl-tripeptide + H2O → N-Acetyl-D-glucosamine + 1,6-anhydrous-N-Acetylmuramyl-tripeptide in the cytosol. N-Acetyl-D-glucosamine(anhydrous)N-Acetylmuramyl-tripeptide beta -1,4-N-acetylglucosaminidase, encoded by WP_019894646.1 or WP_028485489.1.
- 1,6-anhydrous-N-Acetylmuramyl-tripeptide + H2O → L-alanine-D-glutamate-meso-2,6-diaminoheptanedioate + 1,6-anhydrous-N-Acetylmuramate in the cytosol. Anhydrous-N-Acetylmuramyl-tripeptide amidase, encoded by WP_019896193.1.
- H2O + Two disacharide linked murein units, pentapeptide corsslinked tripeptide (A2pm->A2pm) (middle of chain) → Two linked disacharide pentapeptide and tripeptide murein units (uncrosslinked, middle of chain) in the periplasm. Murein L,D-endopeptidase (murein5px3p) (periplasm), encoded by WP_019894723.1 or WP_019894724.1 or WP_019895461.1 or WP_019895998.1 or WP_083919070.1 or WP_083919089.1.
- Two linked disacharide tetrapeptide and tripeptide murein units (uncrosslinked, middle of chain) → N-Acetyl-D-glucosamine(anhydrous)N-Acetylmuramyl-tripeptide + N-Acetyl-D-glucosamine(anhydrous)N-Acetylmuramyl-tetrapeptide in the periplasm. Murein lytic transglycosylase (murein4p3p) (periplasm), encoded by WP_019894069.1 or WP_019894070.1 or WP_019894341.1 or WP_019894671.1 or WP_028485270.1.